A KEGG organism pathway
Organism: Gemella morbillorum (Prokaryotes > Bacteria > Bacilli > Gemella)
The steps and any description are KEGG's general ones. This genome's genes are matched to them by orthology.

## Reactions
L-Aspartate => 4-Phospho-L-aspartate. ATP + L-Aspartate <=> ADP + 4-Phospho-L-aspartate (R00480, EC 2.7.2.4). Catalysed by aspartate kinase: thrA (NCTC11323_00300).
4-Phospho-L-aspartate => L-Aspartate 4-semialdehyde. L-Aspartate 4-semialdehyde + Orthophosphate + NADP+ <=> 4-Phospho-L-aspartate + NADPH + H+ (R02291, EC 1.2.1.11). Catalysed by aspartate-semialdehyde dehydrogenase: asd (NCTC11323_00296).
UDP-N-acetylmuramoyl-L-alanyl-gamma-D-glutamyl-meso-2,6-diaminopimelate => UDP-N-acetylmuramoyl-L-alanyl-D-glutamyl-6-carboxy-L-lysyl-D-alanyl-D-alanine. ATP + UDP-N-acetylmuramoyl-L-alanyl-gamma-D-glutamyl-meso-2,6-diaminopimelate + D-Alanyl-D-alanine <=> ADP + Orthophosphate + UDP-N-acetylmuramoyl-L-alanyl-D-glutamyl-6-carboxy-L-lysyl-D-alanyl-D-alanine (R04617, EC 6.3.2.10). Catalysed by UDP-N-acetylmuramoyl-tripeptide--D-alanyl-D-alanine ligase: murF (NCTC11323_00757).
L-Homoserine <=> L-Aspartate 4-semialdehyde. L-Homoserine + NAD+ <=> L-Aspartate 4-semialdehyde + NADH + H+ (R01773, EC 1.1.1.3). Catalysed by homoserine dehydrogenase: hom (NCTC11323_00299).
L-Homoserine <=> L-Aspartate 4-semialdehyde. L-Homoserine + NADP+ <=> L-Aspartate 4-semialdehyde + NADPH + H+ (R01775, EC 1.1.1.3). Catalysed by homoserine dehydrogenase: hom.

This pathway is Lysine biosynthesis - Gemella morbillorum.
KEGG pathway gmo00300
Class: Metabolism > Amino acid metabolism
